# altered carbohydrate metabolic pathway

Organism: Chinchilla lanigera
Source: Rat Genome Database Pathway Ontology annotations
Evidence codes: ISO sequence orthology

Those pathways of carbohydrate metabolism that deviate from what their normal course should be. Aberrant carbohydrate metabolic pathways, alone or in combination with other pathways, underlie various diseases.

Genes annotated directly (1):
- Hk2 (hexokinase 2): ISO PMID:7948023

Further genes annotated to more specific terms (1):
G6pc1

Identifier: PW:0000305
Parent terms: is a carbohydrate metabolic pathway; is a altered metabolic pathway
Child terms with annotated genes: altered galactose metabolic pathway (1)
